Organism: Oryza brachyantha

Inferred computationally, by protein orthology, from the curated rice pathway; names of forms and residue numbers follow that pathway's proteins.

Steps, following the curated links (steps without a link are placed after those that make their inputs):

Step 1: Branched-chain amino acid aminotransferase
Equation: 2OG + L-Val => KIV + L-Glu
Location: cytosol
Catalyst: branched-chain-amino-acid transaminase, branched-chain-amino-acid:2-oxoglutarate transaminase activity (EC 2.6.1.42)
Where:
  2OG = 2-oxoglutarate(2-)
  L-Val = L-valine zwitterion
  KIV = 3-methyl-2-oxobutanoate
  L-Glu = L-glutamate(1-)
  branched-chain-amino-acid transaminase = any of LOC102712203, LOC102707583, OB03G10480
Follows, from another pathway: dihydroxy-acid dehydratase
Leads to: step 2

Step 2: 3-methyl-2-oxobutanoate hydroxymethyltransferase
Equation: 5,10-methylene-THF + KIV + H2O => 2-dehydropantoate + THF
Location: cytosol
Catalyst: 3-methyl-2-oxobutanoate hydroxymethyltransferase, 3-methyl-2-oxobutanoate hydroxymethyltransferase activity (EC 2.1.2.11)
Where:
  5,10-methylene-THF = (6R)-5,10-methylenetetrahydrofolic acid
  2-dehydropantoate = 2-dehydropantoic acid
  THF = (6S)-5,6,7,8-tetrahydrofolate(2-)
  3-methyl-2-oxobutanoate hydroxymethyltransferase = any of OB01G18110, OB01G18120

Step 3: Pantoate--beta-alanine ligase
Equation: L-pantoate + b-Ala + ATP => PanK + PPi + AMP
Location: cytosol
Catalyst: LOC102716668, pantoate-beta-alanine ligase activity (EC 6.3.2.1)
Where:
  L-pantoate = (R)-pantoate
  b-Ala = beta-alanine zwitterion
  PanK = (R)-pantothenate
Leads on, in another pathway, to: Pantothenate kinase

Members (6): LOC102707583, LOC102712203, LOC102716668, OB01G18110, OB01G18120, OB03G10480

Name of the pathway: Pantothenate biosynthesis I
Plant Reactome R-OBR-1119496; GO: pantothenate biosynthetic process (GO:0015940)

Parent pathway: Cofactor biosyntheses